Enzyme classification > EC_6 ligases > EC_6.2 ligase forming carbon-sulfur bond
Manihot esculenta, MapMan bin assignment (MapMan store resource 540)

Identifier: 50.6.2
Parent bin: Enzyme classification > EC_6 ligases

Genes assigned to this bin (5):
- LOC110608537 (long chain acyl-CoA synthetase 4)
- LOC110615712 (long chain acyl-CoA synthetase 1)
- LOC110613462 (long chain acyl-CoA synthetase 1)
- manes.s001600
- LOC110604580 (probable CoA ligase CCL6)
